coenzyme A biosynthesis

Organism: Sorghum bicolor
Source: SorghumCyc 1.0.1 (computationally predicted pathway/genome database)

Reactions in order:
1. pantothenate + ATP => D-4'-phosphopantothenate + ADP (EC 2.7.1.33; PANTOTHENATE-KIN-RXN)
   enzyme: pantothenate kinase 4, putative, expressed, encoded by Sb02g030920.1 (SB02G030920.1), Sb10g012720.1 (SB10G012720.1)
   enzyme: pantothenate kinase, encoded by Sb08g023067.1 (SB08G023067.1), Sb07g026320.1 (SB07G026320.1), Sb04g000210.3 (SB04G000210.3), Sb04g000210.2 (SB04G000210.2), Sb04g000210.1 (SB04G000210.1), Sb02g029240.1 (SB02G029240.1)
   enzyme: pantothenate kinase family protein, expressed, encoded by Sb10g006780.1 (SB10G006780.1), Sb10g006780.2 (SB10G006780.2)
2. D-4'-phosphopantothenate + L-cysteine + CTP => R-4'-phosphopantothenoyl-L-cysteine + diphosphate + CMP (EC 6.3.2.5; P-PANTOCYSLIG-RXN)
   no enzyme is linked to this step in the database
3. R-4'-phosphopantothenoyl-L-cysteine => pantetheine 4'-phosphate + CO2 (EC 4.1.1.36; P-PANTOCYSDECARB-RXN)
   no enzyme is linked to this step in the database
4. pantetheine 4'-phosphate + ATP => dephospho-CoA + diphosphate (EC 2.7.7.3; PANTEPADENYLYLTRAN-RXN)
   no enzyme is linked to this step in the database
5. dephospho-CoA + ATP => coenzyme A + ADP (EC 2.7.1.24; DEPHOSPHOCOAKIN-RXN)
   no enzyme is linked to this step in the database

Genes (10): Sb02g030920.1, Sb08g023067.1, Sb07g026320.1, Sb04g000210.3, Sb04g000210.2, Sb04g000210.1, Sb02g029240.1, Sb10g006780.1, Sb10g006780.2, Sb10g012720.1

Identifier: COA-PWY
Synonyms: CoA biosynthesis
Pathway class: CoA; Vitamins
Part of: pantothenate and coenzymeA biosynthesis II; pantothenate and coenzyme A biosynthesis III
Linked pathways: pantothenate -> pantothenate biosynthesis III -> pantothenate biosynthesis II -> pantothenate biosynthesis I
Expected taxonomic range: Eukaryota; Bacteria
Evidence: computational
